MapMan bin: Protein biosynthesis > organelle machinery > translation elongation
Species: Vanilla planifolia
Database: MapMan bin assignment (PLAZA 5.0)
Identifier: 17.7.4
Parent bin: Protein biosynthesis > organelle machinery
Child terms with annotated genes: Protein biosynthesis > organelle machinery > translation elongation > elongation factor (EF-Tu) (2); Protein biosynthesis > organelle machinery > translation elongation > elongation factor (EF-Ts) (3); Protein biosynthesis > organelle machinery > translation elongation > elongation factor (EF-G) (3); Protein biosynthesis > organelle machinery > translation elongation > elongation factor (EF-P) (2)

Protein biosynthesis > organelle machinery > translation elongation > elongation factor (EF-Tu) (2):
- HPP92_024686
- HPP92_025317

Protein biosynthesis > organelle machinery > translation elongation > elongation factor (EF-Ts) (3):
- HPP92_011254
- HPP92_021924
- HPP92_021937

Protein biosynthesis > organelle machinery > translation elongation > elongation factor (EF-G) (3):
HPP92_020996 HPP92_021026 HPP92_020903

Protein biosynthesis > organelle machinery > translation elongation > elongation factor (EF-P) (2):
- HPP92_018087
- HPP92_000821
